Organism: Marchantia polymorpha
Source: MapMan bin assignment (MapMan store resource 538)

Genes assigned to this bin (1):
- mapoly0036s0151

MapMan bin: Nucleotide metabolism > deoxynucleotides > biosynthesis > ribonucleoside-diphosphate reductase heterodimer > small subunit
Identifier: 6.3.1.1.2
Parent bin: Nucleotide metabolism > deoxynucleotides > biosynthesis > ribonucleoside-diphosphate reductase heterodimer
